# Lacticaseibacillus rhamnosus LDTM7511

Carbohydrate-active enzymes of this genome, by CAZy family (locus or protein name [GenBank protein]).
Taxonomy ID: 47715
Lineage: cellular organisms; Bacteria; Bacillati; Bacillota; Bacilli; Lactobacillales; Lactobacillaceae; Lacticaseibacillus
Glycoside Hydrolases (GH) in 36 proteins; GlycosylTransferases (GT) in 36 proteins; Carbohydrate Esterases (CE) in 3 proteins; Carbohydrate-Binding Modules (CBM) in 4 proteins

GH1
  HF522_04170 [QTN16086.1]
  HF522_02355 [QTN15768.1]
  HF522_01995 [QTN15704.1]
  HF522_12285 [QTN17541.1]
GH2
  HF522_02565 (UidA) [QTN15807.1]
  HF522_00470 (EbgA) [QTN15438.1]
GH3
  HF522_00645 [QTN17980.1]
  HF522_14310 [QTN17870.1]
GH4
  HF522_04030 [QTN16065.1]
GH13
  HF522_07020 [QTN16587.1]
  HF522_04055 [QTN16069.1]
  HF522_07425 [QTN16659.1]
GH25
  HF522_07525 [QTN16678.1]
  HF522_00390 [QTN15423.1]
  HF522_12430 [QTN17563.1]
GH25+CBM50+CBM50
  HF522_11865 [QTN17465.1]
GH29
  HF522_03825 [QTN16028.1]
  HF522_04270 [QTN16106.1]
  HF522_08165 [QTN16782.1]
GH31+CBM32
  HF522_03715 [QTN16008.1]
GH32
  HF522_07010 [QTN16585.1]
GH35
  HF522_01135 [QTN15553.1]
GH36
  HF522_12610 [QTN17597.1]
  HF522_07150 [QTN16610.1]
GH38
  HF522_02365 [QTN15770.1]
GH59
  HF522_02560 [QTN15806.1]
  HF522_02515 [QTN15798.1]
GH65
  HF522_12895 [QTN17649.1]
GH73
  HF522_12230 [QTN17531.1]
GH78
  HF522_05410 [QTN16304.1]
GH125
  HF522_04160 [QTN16085.1]
GH170
  HF522_07170 [QTN16614.1]
  HF522_02175 [QTN15737.1]
  HF522_03435 [QTN15955.1]
GHnc
  HF522_00450 [QTN15434.1]
GT2
  HF522_07310 [QTN16640.1]
  HF522_14510 [QTN17906.1]
  HF522_12320 [QTN17548.1]
  HF522_09870 (fragment) [QTN17096.1]
  HF522_01315 [QTN15584.1]
  HF522_14250 [QTN17861.1]
  HF522_01390 [QTN15599.1]
  HF522_12260 [QTN17536.1]
  HF522_01385 [QTN15598.1]
  HF522_01380 [QTN15597.1]
GT4
  HF522_06155 [QTN16437.1]
  HF522_13480 [QTN17744.1]
  HF522_09615 (fragment) [QTN17047.1]
  HF522_11845 [QTN17461.1]
  HF522_01075 [QTN15542.1]
  HF522_03210 [QTN15915.1]
  HF522_09610 [QTN17046.1]
  HF522_07305 [QTN16639.1]
  HF522_01070 [QTN15541.1]
  HF522_07320 [QTN16642.1]
  HF522_06160 [QTN16438.1]
  HF522_13485 [QTN17745.1]
  HF522_09625 (fragment) [QTN17049.1]
GT5
  HF522_07415 (GlgA) [QTN16657.1]
GT8
  HF522_12625 [QTN17600.1]
  HF522_12620 [QTN17599.1]
GT28
  HF522_11135 (MurG) [QTN17335.1]
GT35
  HF522_07420 [QTN16658.1]
GT51
  HF522_08625 [QTN16860.1]
  HF522_10140 [QTN17147.1]
  HF522_13725 [QTN17763.1]
GT111
  HF522_07300 [QTN16638.1]
GT113
  HF522_07315 [QTN16641.1]
GT119
  HF522_10920 [QTN17295.1]
  HF522_11600 [QTN17420.1]
GT125
  HF522_07285 [QTN16636.1]
CE4
  HF522_07575 [QTN16687.1]
CE9
  HF522_08225 (NagA) [QTN16792.1]
  HF522_01145 (NagA) [QTN15554.1]
CBM34+GH13
  HF522_12900 [QTN18125.1]
CBM50
  HF522_10635 [QTN17240.1]